One subsystem of phaeogem Aureococcus anophagefferens, a genome-scale metabolic model of Aureococcus anophagefferens: 4 reactions and 3 genes.

1. GalT
   UDP-α-D-galactose + an N-acetyl-β-D-glucosaminyl-R -> a type 2 histo-blood group antigen precursor disaccharide + H+ + UDP  (cytosol)
   Genes: EGB03275

2. 2.4.1.151-RXN
   UDP-α-D-galactose + a type 2 histo-blood group antigen precursor disaccharide -> an α-D-galactosyl-(1,3)-β-D-galactosyl-(1,4)-N-acetyl-D-glucosaminyl-R + H+ + UDP  (cytosol)
   Genes: EGB09356 and EGB11152

3. RXN-15276
   UDP-α-D-galactose + an N-acetyl-β-D-glucosaminyl-(1,3)-β-D-galactosyl-(1,4)-N-acetyl-β-D-glucosaminyl-R -> an i antigen + H+ + UDP  (cytosol)
   Genes: EGB03275

4. RXN-15278
   UDP-α-D-galactose + a β-D-Gal-(1→4)-β-D-GlcNAc-(1→3)-[β-D-GlcNAc-(1→6)]-β-D-Gal-(1→4)-β-D-GlcNAc-R -> an I antigen + H+ + UDP  (cytosol)
   Genes: EGB03275

Subsystem: terminal O-glycans residues modification (via type 2 precursor disaccharide)